Amino acid metabolism > pyruvate group amino acid biosynthesis > pyruvate-derived amino acids > acetolactate synthase complex
Solanum lycopersicum, MapMan bin assignment (MapMan store resource 539)

Identifier: 4.3.2.1
Parent bin: Amino acid metabolism > pyruvate group amino acid biosynthesis > pyruvate-derived amino acids
Child terms with annotated genes: Amino acid metabolism > pyruvate group amino acid biosynthesis > pyruvate-derived amino acids > acetolactate synthase complex > catalytic subunit (3); Amino acid metabolism > pyruvate group amino acid biosynthesis > pyruvate-derived amino acids > acetolactate synthase complex > regulatory subunit (2)

Amino acid metabolism > pyruvate group amino acid biosynthesis > pyruvate-derived amino acids > acetolactate synthase complex > catalytic subunit (3):
- LOC101247891 (acetolactate synthase 2, chloroplastic)
- LOC101268696 (acetolactate synthase 1, chloroplastic-like)
- Solyc07g061940

Amino acid metabolism > pyruvate group amino acid biosynthesis > pyruvate-derived amino acids > acetolactate synthase complex > regulatory subunit (2):
- LOC101252944 (acetolactate synthase small subunit 2, chloroplastic)
- Solyc12g019300
